Organism: Selaginella moellendorffii
Source: MapMan bin assignment (PLAZA 5.0)

Genes assigned to this bin (1):
- SMO244G0096

MapMan bin: Chromatin organisation > post-translational histone modification > histone acetylation > NuA4 histone acetyltransferase complex > module shared with NuA4/SWR1 complexes > recruitment factor component SWC4
Identifier: 12.3.1.1.5.3
Parent bin: Chromatin organisation > post-translational histone modification > histone acetylation > NuA4 histone acetyltransferase complex > module shared with NuA4/SWR1 complexes
